L-arginine biosynthesis in Falsirhodobacter algicola

Class: Amino-acid biosynthesis. Proteins placed by automatic annotation (unreviewed entries).

Sub-pathway: N(2)-acetyl-L-ornithine from L-glutamate
Step 1 of 4: amino-acid N-acetyltransferase (EC 2.3.1.1); glutamate N-acetyltransferase (EC 2.3.1.35). Genes: argJ (GR316_07070, A0A8J8MT94)
  L-glutamate + acetyl-CoA = N-acetyl-L-glutamate + CoA + H(+) [RHEA:24292]
  N(2)-acetyl-L-ornithine + L-glutamate = N-acetyl-L-glutamate + L-ornithine [RHEA:15349]
Step 2 of 4: acetylglutamate kinase (EC 2.7.2.8). Genes: argB (GR316_10135, A0A8J8SLD8)
  N-acetyl-L-glutamate + ATP = N-acetyl-L-glutamyl 5-phosphate + ADP [RHEA:14629]
Step 3 of 4: N-acetyl-gamma-glutamyl-phosphate reductase (EC 1.2.1.38). Genes: argC (GR316_05285, A0A8J8SKR0)
  N-acetyl-L-glutamate 5-semialdehyde + phosphate + NADP(+) = N-acetyl-L-glutamyl 5-phosphate + NADPH + H(+) [RHEA:21588]
Step 4 of 4: acetylornithine transaminase (EC 2.6.1.11). Genes: argD (GR316_00930, A0A8J8SJM6)
  N(2)-acetyl-L-ornithine + 2-oxoglutarate = N-acetyl-L-glutamate 5-semialdehyde + L-glutamate [RHEA:18049]

Sub-pathway: carbamoyl phosphate from bicarbonate
Step 1 of 1: carbamoyl-phosphate synthase (glutamine-hydrolyzing) (EC 6.3.5.5). Genes: carA (GR316_00740, A0A8J8MQN9)
  hydrogencarbonate + L-glutamine + 2 ATP + H2O = carbamoyl phosphate + L-glutamate + 2 ADP + phosphate + 2 H(+) [RHEA:18633]
  L-glutamine + H2O = L-glutamate + NH4(+) [RHEA:15889]
Step 1 of 1: carbamoyl-phosphate synthase (glutamine-hydrolyzing) (EC 6.3.5.5); carbamoyl-phosphate synthase (ammonia) (EC 6.3.4.16). Genes: carB (GR316_02215, A0A8J8MR74)
  hydrogencarbonate + L-glutamine + 2 ATP + H2O = carbamoyl phosphate + L-glutamate + 2 ADP + phosphate + 2 H(+) [RHEA:18633]
  hydrogencarbonate + NH4(+) + 2 ATP = carbamoyl phosphate + 2 ADP + phosphate + 2 H(+) [RHEA:18029]

Sub-pathway: L-arginine from L-ornithine and carbamoyl phosphate
Step 2 of 3: argininosuccinate synthase (EC 6.3.4.5). Genes: argG (GR316_09335, A0A8J8SLG1)
  L-citrulline + L-aspartate + ATP = 2-(N(omega)-L-arginino)succinate + AMP + diphosphate + H(+) [RHEA:10932]
Step 3 of 3: argininosuccinate lyase (EC 4.3.2.1). Genes: argH (GR316_06255, A0A8J8MSI0)
  2-(N(omega)-L-arginino)succinate = fumarate + L-arginine [RHEA:24020]
